# Inositol phosphate metabolism - Rhodocyclaceae bacterium Thauera-like
KEGG pathway rbh00562
Organism: Rhodocyclaceae bacterium Thauera-like (Prokaryotes > Bacteria > Betaproteobacteria > unclassified Rhodocyclaceae)
Genes are placed on KEGG's reference pathway by orthology. The organism may not use every step.
Class: Metabolism > Carbohydrate metabolism

Reactions:
1D-myo-Inositol 3-phosphate => myo-Inositol. 1D-myo-Inositol 3-phosphate + H2O <=> myo-Inositol + Orthophosphate (R01187, EC 3.1.3.25). Catalysed by myo-inositol-1(or 4)-monophosphatase: B4966_07390, B4966_03730.
Inositol 1-phosphate => myo-Inositol. Inositol 1-phosphate + H2O <=> myo-Inositol + Orthophosphate (R01185, EC 3.1.3.25). Catalysed by myo-inositol-1(or 4)-monophosphatase: B4966_07390, B4966_03730.
Glycerone phosphate => D-Glyceraldehyde 3-phosphate. D-Glyceraldehyde 3-phosphate <=> Glycerone phosphate (R01015, EC 5.3.1.1). Catalysed by triosephosphate isomerase (TIM): B4966_04720.
myo-Inositol 4-phosphate => myo-Inositol. myo-Inositol 4-phosphate + H2O <=> myo-Inositol + Orthophosphate (R01186, EC 3.1.3.25). Catalysed by myo-inositol-1(or 4)-monophosphatase: B4966_07390, B4966_03730.
